Organism: Caldibacillus thermoamylovorans SSBM, genome GCF_003096215.1 (Bacilli); 12 of 14 orthologous groups of one pathway present.

- GlnS, Glutamyl-tRNA synthetase (COG0008; EC 6.1.1.17): CQJ30_RS00585 (WP_041903700.1, 484 aa)
- HemA, Glutamyl-tRNA reductase (COG0373; EC 1.2.1.70): CQJ30_RS13245 (WP_108898387.1, 449 aa)
- HemL, Glutamate-1-semialdehyde aminotransferase (COG0001; EC 5.4.3.8): CQJ30_RS13220 (WP_041848283.1, 431 aa)
- HemB, Delta-aminolevulinic acid dehydratase (porphobilinogen synthase) (COG0113; EC 4.2.1.24): CQJ30_RS13225 (WP_108899136.1, 327 aa)
- HemC, Porphobilinogen deaminase (COG0181; EC 2.5.1.61): CQJ30_RS13235 (WP_108898386.1, 309 aa)
- HemD, Uroporphyrinogen-III synthase (COG1587; EC 4.2.1.75): CQJ30_RS13230 (WP_161522426.1, 306 aa)
- HemE, Uroporphyrinogen-III decarboxylase (COG0407; EC 4.1.1.37): CQJ30_RS06405 (WP_041902432.1, 343 aa)
- HemN, Coproporphyrinogen III oxidase, SAM-dependent (COG0635; EC 1.3.98.3): CQJ30_RS12555 (WP_108899130.1, 378 aa)
- FldA, Protoporphyrinogen IX dehydrogenase (menaquionone) (COG0716; EC 1.3.5.3): CQJ30_RS02005 (WP_034767354.1, 148 aa)
- HemY, Protoporphyrinogen IX oxidase (COG1232; EC 1.3.3.4): CQJ30_RS04110 (WP_041847293.1, 464 aa)
- HemH, Protoheme ferro-lyase (ferrochelatase) (COG0276; EC 4.99.1.1): CQJ30_RS06410 (WP_108897782.1, 310 aa)
- CysG2, Siroheme synthase (precorrin-2 oxidase/ferrochelatase domain) (COG1648; EC 1.3.1.76): CQJ30_RS13205 (WP_041848286.1, 214 aa)
Not found in this genome: HemF (COG0408), HemJ (COG1981)

Pathway or system: Heme biosynthesis.
